Pentose phosphate pathway in Novibacillus thermophilus SG-1

Genome GCF_002005165.1 (Bacilli); 5 of 8 orthologous groups present.

- Pgl, 6-phosphogluconolactonase (COG0363; EC 3.1.1.31): B0W44_RS11350 (WP_077720133.1, 241 aa)
  6-phospho-D-glucono-1,5-lactone + H2O = 6-phospho-D-gluconate + H(+)
- Rpe, Ribulose-5-phosphate 3-epimerase (COG0036; EC 5.1.3.1): B0W44_RS06965 (WP_077719428.1, 219 aa)
  D-ribulose 5-phosphate = D-xylulose 5-phosphate
- RpiB, Ribose 5-phosphate isomerase B (COG0698; EC 5.3.1.6): B0W44_RS10495 (WP_077719991.1, 158 aa), B0W44_RS17010 (WP_077721065.1, 147 aa)
  aldehydo-D-ribose 5-phosphate = D-ribulose 5-phosphate
- TktA, Transketolase (COG0021; EC 2.2.1.1): B0W44_RS16285 (WP_077720939.1, 665 aa)
  D-sedoheptulose 7-phosphate + D-glyceraldehyde 3-phosphate = aldehydo-D-ribose 5-phosphate + D-xylulose 5-phosphate
- TalB, Transaldolase (COG0176; EC 2.2.1.2): B0W44_RS17090 (WP_077721079.1, 215 aa)
  D-sedoheptulose 7-phosphate + D-glyceraldehyde 3-phosphate = D-erythrose 4-phosphate + beta-D-fructose 6-phosphate
Not found in this genome: Zwf (COG0364), Gnd (COG0362), RpiA (COG0120)
